Organism: Sulfuriferula AH1, genome GCF_002162035.1 (Betaproteobacteria); 12 of 12 orthologous groups of one pathway present.

- ModA, ABC-type molybdate transport system, periplasmic component (COG0725): CAP31_RS00810 (WP_087445795.1, 253 aa), CAP31_RS09475 (WP_157662724.1, 220 aa)
- ModB, ABC-type molybdate transport system, permease component (COG4149): CAP31_RS00815 (WP_087445796.1, 224 aa)
- ModC, ABC-type molybdate transport system, ATPase component (COG4148): CAP31_RS00820 (WP_087445797.1, 360 aa)
- MoaA, GTP 3',8-cyclase MoaA (COG2896; EC 4.1.99.22): CAP31_RS09100 (WP_223247230.1, 331 aa), CAP31_RS09545 (WP_087447317.1, 328 aa)
  GTP + AH2 + S-adenosyl-L-methionine = (8S)-3',8-cyclo-7,8-dihydroguanosine 5'-triphosphate + 5'-deoxyadenosine + L-methionine + A + H(+)
- MoaC, Molybdenum cofactor biosynthesis enzyme MoaC (COG0315; EC 4.6.1.17): CAP31_RS09095 (WP_087447246.1, 171 aa), CAP31_RS12795 (WP_087447891.1, 158 aa)
  (8S)-3',8-cyclo-7,8-dihydroguanosine 5'-triphosphate = cyclic pyranopterin phosphate + diphosphate
- MoaE, Molybdopterin synthase catalytic subunit MoaE (COG0314; EC 2.8.1.12): CAP31_RS09120 (WP_087447247.1, 149 aa), CAP31_RS10750 (WP_087447528.1, 154 aa)
  2 [molybdopterin-synthase sulfur-carrier protein]-C-terminal-Gly-aminoethanethioate + cyclic pyranopterin phosphate + H2O = molybdopterin + 2 [molybdopterin-synthase sulfur-carrier protein]-C-terminal Gly-Gly + 2 H(+)
- MoaD, Molybdopterin synthase sulfur carrier subunit MoaD (COG1977; EC 2.8.1.12): CAP31_RS09115 (WP_087448339.1, 84 aa), CAP31_RS10745 (WP_087447527.1, 85 aa)
  2 [molybdopterin-synthase sulfur-carrier protein]-C-terminal-Gly-aminoethanethioate + cyclic pyranopterin phosphate + H2O = molybdopterin + 2 [molybdopterin-synthase sulfur-carrier protein]-C-terminal Gly-Gly + 2 H(+)
- MobA, Molybdopterin-guanine dinucleotide biosynthesis protein A (COG0746; EC 2.7.7.77): CAP31_RS00355 (WP_087445709.1, 192 aa), CAP31_RS09125 (WP_087447248.1, 193 aa)
  Mo-molybdopterin + GTP + H(+) = Mo-molybdopterin guanine dinucleotide + diphosphate
- MobB, Molybdopterin-guanine dinucleotide biosynthesis adapter protein (COG1763): CAP31_RS09105 (WP_087448337.1, 164 aa), CAP31_RS09540 (WP_087447316.1, 161 aa)
- ThiF, Molybdopterin biosynthesis adenylyltransferase (COG0476; EC 2.7.7.80): CAP31_RS08910 (WP_087447213.1, 250 aa), CAP31_RS11015 (WP_087447579.1, 260 aa)
  [molybdopterin-synthase sulfur-carrier protein]-C-terminal Gly-Gly + ATP + H(+) = [molybdopterin-synthase sulfur-carrier protein]-C-terminal Gly-Gly-AMP + diphosphate
- MoeA, Molybdopterin Mo-transferase (COG0303; EC 2.10.1.1): CAP31_RS09110 (WP_087448338.1, 402 aa), CAP31_RS10740 (WP_087447526.1, 400 aa)
  adenylyl-molybdopterin + molybdate = Mo-molybdopterin + AMP + H(+)
- MoaB, Molybdopterin adenylyltransferase MoaB/MogA (COG0521; EC 2.7.7.75): CAP31_RS10470 (WP_087447475.1, 182 aa)
  molybdopterin + ATP + H(+) = adenylyl-molybdopterin + diphosphate

Pathway or system: Molybdopterin biosynthesis.
